Ubiquinone biosynthesis in Fluviispira sanaruensis

Class: Cofactor biosynthesis. Proteins placed by automatic annotation (unreviewed entries).

Member: demethylmenaquinone methyltransferase (EC 2.1.1.163). Genes: menG (JCM31447_22290, A0A4P2VPM9), menG (JCM31447_10680, A0A4V0P2B3)
  a 2-demethylmenaquinol + S-adenosyl-L-methionine = a menaquinol + S-adenosyl-L-homocysteine + H(+) [RHEA:42640]
